Gluconeogenesis in Scrofimicrobium canadense

Class: Carbohydrate biosynthesis. Proteins placed by automatic annotation (unreviewed entries).

Member: phosphoenolpyruvate carboxykinase (GTP) (EC 4.1.1.32). Genes: pckG (FYJ24_00465, A0A6N7W421)
  oxaloacetate + GTP = phosphoenolpyruvate + GDP + CO2 [RHEA:10388]
Member: glucose-6-phosphate isomerase (EC 5.3.1.9). Genes: pgi (FYJ24_01150, A0A6N7W1X2)
  alpha-D-glucose 6-phosphate = beta-D-fructose 6-phosphate [RHEA:11816]
Member: triose-phosphate isomerase (EC 5.3.1.1). Genes: tpiA (FYJ24_04175, A0A6N7VQG4)
  D-glyceraldehyde 3-phosphate = dihydroxyacetone phosphate [RHEA:18585]
